# Vesicle trafficking > post-Golgi trafficking > vesicle tethering > TRAPP-II complex-specific components > plant-specific component TRIPP

Organism: Trochodendron aralioides
Source: MapMan bin assignment (PLAZA 5.0)

Genes assigned to this bin (1):
- TAR362G0462

Identifier: 22.3.4.6.5
Parent bin: Vesicle trafficking > post-Golgi trafficking > vesicle tethering > TRAPP-II complex-specific components
